MapMan bin: Protein biosynthesis > organelle machinery > plastidial ribosome > plastidial ribosome-associated proteins
Species: Davidia involucrata
Database: MapMan bin assignment (PLAZA 5.0)
Identifier: 17.7.2.3
Parent bin: Protein biosynthesis > organelle machinery > plastidial ribosome
Child terms with annotated genes: Protein biosynthesis > organelle machinery > plastidial ribosome > plastidial ribosome-associated proteins > hibernation-promoting factor (PSRP1) (1); Protein biosynthesis > organelle machinery > plastidial ribosome > plastidial ribosome-associated proteins > ribosome biogenesis factor (PAC) (1); Protein biosynthesis > organelle machinery > plastidial ribosome > plastidial ribosome-associated proteins > ribosome biogenesis factor (CRASS) (1); Protein biosynthesis > organelle machinery > plastidial ribosome > plastidial ribosome-associated proteins > ribosome biogenesis factor (RsgA) (2); Protein biosynthesis > organelle machinery > plastidial ribosome > plastidial ribosome-associated proteins > ribosome biogenesis factor (CGL20) (1); Protein biosynthesis > organelle machinery > plastidial ribosome > plastidial ribosome-associated proteins > ribosome biogenesis factor (RBF1) (2); Protein biosynthesis > organelle machinery > plastidial ribosome > plastidial ribosome-associated proteins > ribosome biogenesis GTPase (RgbA) (1)

Protein biosynthesis > organelle machinery > plastidial ribosome > plastidial ribosome-associated proteins > hibernation-promoting factor (PSRP1) (1):
Dinv29211

Protein biosynthesis > organelle machinery > plastidial ribosome > plastidial ribosome-associated proteins > ribosome biogenesis factor (PAC) (1):
Dinv32962

Protein biosynthesis > organelle machinery > plastidial ribosome > plastidial ribosome-associated proteins > ribosome biogenesis factor (CRASS) (1):
Dinv35030

Protein biosynthesis > organelle machinery > plastidial ribosome > plastidial ribosome-associated proteins > ribosome biogenesis factor (RsgA) (2):
- Dinv17562
- Dinv14826

Protein biosynthesis > organelle machinery > plastidial ribosome > plastidial ribosome-associated proteins > ribosome biogenesis factor (CGL20) (1):
Dinv41601

Protein biosynthesis > organelle machinery > plastidial ribosome > plastidial ribosome-associated proteins > ribosome biogenesis factor (RBF1) (2):
Dinv23444, Dinv41988

Protein biosynthesis > organelle machinery > plastidial ribosome > plastidial ribosome-associated proteins > ribosome biogenesis GTPase (RgbA) (1):
- Dinv34755
